Glutathione metabolism in Posidoniimonas polymericola

Class: Sulfur metabolism. Proteins placed by automatic annotation (unreviewed entries).

Member: glutathione gamma-glutamate hydrolase (EC 3.4.19.13); gamma-glutamyltransferase (EC 2.3.2.2). Genes: ywrD (Pla123a_49200, A0A5C5XQJ5)
  glutathione + H2O = L-cysteinylglycine + L-glutamate [RHEA:28807]
  an N-terminal (5-L-glutamyl)-[peptide] + an alpha-amino acid = 5-L-glutamyl amino acid + an N-terminal L-alpha-aminoacyl-[peptide] [RHEA:23904]
  an S-substituted glutathione + H2O = an S-substituted L-cysteinylglycine + L-glutamate [RHEA:59468]
Member: glutathione gamma-glutamate hydrolase (EC 3.4.19.13); gamma-glutamyltransferase (EC 2.3.2.2). Genes: ggt_2 (Pla123a_12180, A0A5C5YUH0)
  an S-substituted glutathione + H2O = an S-substituted L-cysteinylglycine + L-glutamate [RHEA:59468]
  glutathione + H2O = L-cysteinylglycine + L-glutamate [RHEA:28807]
  an N-terminal (5-L-glutamyl)-[peptide] + an alpha-amino acid = 5-L-glutamyl amino acid + an N-terminal L-alpha-aminoacyl-[peptide] [RHEA:23904]
